L-tryptophan biosynthesis in Streptococcus hyointestinalis

Class: Amino-acid biosynthesis. Proteins placed by automatic annotation (unreviewed entries).

Sub-pathway: L-tryptophan from chorismate
Step 1 of 5: anthranilate synthase (EC 4.1.3.27). Genes: trpE (NCTC12224_01256, A0A380K9Z6)
  chorismate + L-glutamine = anthranilate + pyruvate + L-glutamate + H(+) [RHEA:21732]
Step 2 of 5: anthranilate phosphoribosyltransferase (EC 2.4.2.18). Genes: trpD (NCTC12224_01259, A0A380K7Q6)
  N-(5-phospho-beta-D-ribosyl)anthranilate + diphosphate = 5-phospho-alpha-D-ribose 1-diphosphate + anthranilate [RHEA:11768]
Step 3 of 5: phosphoribosylanthranilate isomerase (EC 5.3.1.24). Genes: trpF (NCTC12224_01261, A0A380K8G2)
  N-(5-phospho-beta-D-ribosyl)anthranilate = 1-(2-carboxyphenylamino)-1-deoxy-D-ribulose 5-phosphate [RHEA:21540]
Step 4 of 5: indole-3-glycerol-phosphate synthase (EC 4.1.1.48). Genes: trpC (NCTC12224_01260, A0A380K7C8)
  1-(2-carboxyphenylamino)-1-deoxy-D-ribulose 5-phosphate + H(+) = (1S,2R)-1-C-(indol-3-yl)glycerol 3-phosphate + CO2 + H2O [RHEA:23476]
Step 5 of 5: tryptophan synthase (EC 4.2.1.20). Genes: trpB (NCTC12224_01262, A0A380K7B9), trpA (NCTC12224_01263, A0A380K9M7)
  (1S,2R)-1-C-(indol-3-yl)glycerol 3-phosphate + L-serine = D-glyceraldehyde 3-phosphate + L-tryptophan + H2O [RHEA:10532]
